Nutrient uptake > nitrogen assimilation > ammonium assimilation > glutamine synthetase activities
Zea mays, MapMan bin assignment (PLAZA 5.0)

Identifier: 25.1.4.1
Parent bin: Nutrient uptake > nitrogen assimilation > ammonium assimilation
Child terms with annotated genes: Nutrient uptake > nitrogen assimilation > ammonium assimilation > glutamine synthetase activities > cytosolic glutamine synthetase (GLN1) (4); Nutrient uptake > nitrogen assimilation > ammonium assimilation > glutamine synthetase activities > plastidial glutamine synthetase (GLN2) (1)

Nutrient uptake > nitrogen assimilation > ammonium assimilation > glutamine synthetase activities > cytosolic glutamine synthetase (GLN1) (4):
LOC542400, LOC542520, LOC542214, LOC542401

Nutrient uptake > nitrogen assimilation > ammonium assimilation > glutamine synthetase activities > plastidial glutamine synthetase (GLN2) (1):
- LOC542746 (glutamine synthetase 1)
